A KEGG organism pathway
Organism: Actinobacillus succinogenes (Prokaryotes > Bacteria > other Gammaproteobacteria > Actinobacillus)
Derived from the reference map by orthology, which does not show that the pathway is active here.

## Reactions
- Hydrogen selenide => Selenophosphoric acid. ATP + Hydrogen selenide + H2O <=> AMP + Selenophosphoric acid + Orthophosphate (R03595, EC 2.7.9.3). Catalysed by selenide, water dikinase: Asuc_1749.
- L-Seryl-tRNA(Sec) + Selenophosphoric acid => L-Selenocysteinyl-tRNA(Sec). L-Seryl-tRNA(Sec) + Selenophosphoric acid <=> L-Selenocysteinyl-tRNA(Sec) + Orthophosphate (R08219, EC 2.9.1.1). Catalysed by L-seryl-tRNA(Ser) seleniumtransferase: Asuc_0441.
- Selenate => Adenylyl selenate. ATP + Selenate <=> Diphosphate + Adenylyl selenate (R04929, EC 2.7.7.4). Catalysed by sulfate adenylyltransferase subunit 1: Asuc_1688; sulfate adenylyltransferase subunit 2: Asuc_1689.
- L-Selenocysteine => L-Selenocystathionine. O-Phosphorylhomoserine + L-Selenocysteine <=> L-Selenocystathionine + Orthophosphate (R04944, EC 2.5.1.48). Catalysed by cystathionine gamma-synthase: Asuc_1846.
- L-Selenocystathionine => Selenohomocysteine. L-Selenocystathionine + H2O <=> Selenohomocysteine + Ammonia + Pyruvate (R04941, EC 4.4.1.13). Catalysed by cysteine-S-conjugate beta-lyase: Asuc_1135.
- L-Selenomethionine => Selenomethionyl-tRNA(Met). ATP + L-Selenomethionine + tRNA(Met) <=> AMP + Diphosphate + Selenomethionyl-tRNA(Met) (R04773, EC 6.1.1.10). Catalysed by methionyl-tRNA synthetase: Asuc_1831.
- L-Selenocysteine => L-Selenocystathionine. O-Succinyl-L-homoserine + L-Selenocysteine <=> L-Selenocystathionine + Succinate (R04946, EC 2.5.1.48). Catalysed by cystathionine gamma-synthase: Asuc_1846.
- Selenate => Selenite. Selenite + H2O + Ferricytochrome c <=> Selenate + Ferrocytochrome c (R07229, EC 1.97.1.9). Catalysed by Tat-targeted selenate reductase subunit YnfE: Asuc_1524.
- Selenite => Hydrogen selenide. Hydrogen selenide + 3 NADP+ + 3 H2O <=> Selenite + 3 NADPH + 5 H+ (R03596, EC 1.8.1.9). Catalysed by thioredoxin reductase (NADPH): Asuc_1590.
- Methylselenic acid => Methaneselenol. 2 NADPH + 2 H+ + Methylselenic acid <=> 2 NADP+ + 2 H2O + Methaneselenol (R09372, EC 1.8.1.9). Catalysed by thioredoxin reductase (NADPH): Asuc_1590.

## Compounds on the reference map, across all species
Protein; L-Alanine; Hydrogen selenide; Dimethyl selenide; Selenophosphoric acid; L-Selenomethionine; Selenomethionyl-tRNA(Met); Selenite; Adenylyl selenate; L-Selenocysteine; Se-Methyl-L-selenocysteine; Se-Methylselenomethionine; gamma-Glutamyl-Se-methylselenocysteine; Selenate; Selenohomocysteine; L-Selenocystathionine; Methaneselenol; L-Seryl-tRNA(Sec); L-Selenocysteinyl-tRNA(Sec); O-Phosphoseryl-tRNA(Sec); Selenodiglutathione; Glutathioselenol; Trimethylselenonium; 1-Methylseleno-N-acetyl-D-galactosamine; Methylselenic acid; Methylselenopyruvate; Methylselenocysteine Se-oxide

This pathway is Selenocompound metabolism - Actinobacillus succinogenes.
KEGG pathway asu00450
Class: Metabolism > Metabolism of other amino acids
